Organism: Mus musculus (translated from human by orthology)
Modification: phosphorylation

Substrates and sites (the sources may list a subunit or partner of the modifying enzyme):
Lck: Tyr394 [HPRD, KEA, PhosphoSite, phosphoELM; PMID 15144186, 18578522, 8258691, 8405050, 8945479, 15592455, 15659558, 89123626]

Enzyme: Fcgr4
Protein name: Low affinity immunoglobulin gamma Fc region receptor III-A